Organism: Cephaloticoccus capnophilus. Proteins placed by automatic annotation (unreviewed entries).

Sub-pathway: ADP-L-glycero-beta-D-manno-heptose from D-glycero-beta-D-manno-heptose 7-phosphate
Step 4 of 4: ADP-glyceromanno-heptose 6-epimerase (EC 5.1.3.20). Genes: hldD (AXK12_08320, A0A139SHL0)
  ADP-D-glycero-beta-D-manno-heptose = ADP-L-glycero-beta-D-manno-heptose [RHEA:17577]

Pathway: ADP-L-glycero-beta-D-manno-heptose biosynthesis (nucleotide-sugar biosynthesis) in Cephaloticoccus capnophilus.
